Pathway: Mycolic acid biosynthesis - Terrilactibacillus sp. S3-3
KEGG pathway tei00074
Organism: Terrilactibacillus sp. S3-3 (Prokaryotes > Bacteria > Bacilli > Terrilactibacillus)
Derived from the reference map by orthology, which does not show that the pathway is active here.
Only part of this genome's gene assignments is listed here.
Class: Metabolism > Lipid metabolism

Mycolic acids are alpha-alkyl, beta-hydroxy long-chain fatty acids, which are essential components of the cell walls of mycobacteria and related bacteria such as Nocardia and Rhodococcus. The structures of mycolic acids are composed of a meromycolic chain and an alpha-branch. Functional groups and carbon chain lengths vary depending on the genus, species and strain levels of bacteria. Corynebacteria also synthesize mycolic acids, called corynomycolic acids, which are shorter and less modified than mycobacterial mycolic acids. In mycobacteria, the biosynthetic pathway starts with de novo synthesis and elongation of fatty acids by FAS I and FAS II, respectively. FAS II products undergo further elongation, desaturation and modification to produce meromycolic acids, while carboxylation of very-long-chain acyl-CoA further elongated by FAS I yields carboxyacyl-CoA (alpha-branch). Mycolic beta-ketoester formed by condensation of the activated meromycolic chain and the carboxylated acyl chain, upon reduction, leads to the mature mycolate, TMM (trehalose monomycolate). Mycolyltransferase (Ag85) then catalyzes the transfer of a mycolate from TMM to the cell wall arabinogalactan and to other TMMs to form mAGP and TDM (trehalose dimycolate), respectively.

Reactions:
* Apo-[acyl-carrier protein] => Acyl-carrier protein. CoA + Apo-[acyl-carrier protein] <=> Adenosine 3',5'-bisphosphate + Acyl-carrier protein (R01625, EC 2.7.8.7). Catalysed by holo-[acyl-carrier protein] synthase: acpS (QS257_03585).
